A KEGG organism pathway
Organism: Mycobacterium senriense (Prokaryotes > Bacteria > Actinomycetota > Mycobacterium)
The steps and any description are KEGG's general ones. This genome's genes are matched to them by orthology.
Only part of this genome's gene assignments is listed here.

## Reactions
* Long-chain acyl-CoA => Long-chain alcohol. Long-chain acyl-CoA + 2 NADPH + 2 H+ <=> Long-chain alcohol + 2 NADP+ + CoA (R10104, EC 1.2.1.84). Catalysed by alcohol-forming fatty acyl-CoA reductase: acrA1 (MTY59_05540).

This pathway is Cutin, suberine and wax biosynthesis - Mycobacterium senriense.
KEGG pathway mser00073
Class: Metabolism > Lipid metabolism
